Lipoprotein biosynthesis (signal peptide cleavage) in Nocardia asteroides NBRC 15531

Class: Protein modification. Proteins placed by automatic annotation (unreviewed entries).

Other members. Genes: lspA (NCAST_18_00320, U5E7D7), lspA (NCAST_19_00320, U5E7P8), lspA (NCAST_34_01830, U5EIC9)
